Pyrimidine synthesis in uncultured Blautia sp ERR1022314
Subsystem of AGORA2 uncultured Blautia sp ERR1022314, a genome-scale metabolic model of uncultured Blautia sp ERR1022314, version 2.01. It holds 22 reactions and 28 genes.

- 2 ATP + L-glutamine + H2O + Bicarbonate → 2 ADP + Carbamoyl phosphate + L-glutamate + 2 H+ + phosphate in the cytosol. Carbamoyl-Phosphate Synthase (Glutamine-Hydrolysing) (EC 6.3.5.5), encoded by (uncultured_Blautia_sp_ERR1022314.RAST.CDS.4749 or uncultured_Blautia_sp_ERR1022314.RAST.CDS.4497 or uncultured_Blautia_sp_ERR1022314.RAST.CDS.4748 or uncultured_Blautia_sp_ERR1022314.RAST.CDS.928) and (uncultured_Blautia_sp_ERR1022314.RAST.CDS.4496 or uncultured_Blautia_sp_ERR1022314.RAST.CDS.929).
- L-aspartate + Carbamoyl phosphate → N-Carbamoyl-L-aspartate + H+ + phosphate in the cytosol. aspartate carbamoyltransferase (EC 2.1.3.2), encoded by (uncultured_Blautia_sp_ERR1022314.RAST.CDS.6592 or uncultured_Blautia_sp_ERR1022314.RAST.CDS.1151) or (uncultured_Blautia_sp_ERR1022314.RAST.CDS.1150 or uncultured_Blautia_sp_ERR1022314.RAST.CDS.6593).
- (S)-dihydroorotate + H2O ⇌ N-Carbamoyl-L-aspartate + H+ in the cytosol. Dihydroorotase (EC 3.5.2.3), encoded by uncultured_Blautia_sp_ERR1022314.RAST.CDS.5715 or uncultured_Blautia_sp_ERR1022314.RAST.CDS.1144 or uncultured_Blautia_sp_ERR1022314.RAST.CDS.6128.
- ATP + L-glutamine + H2O + UTP → ADP + CTP + L-glutamate + 2 H+ + phosphate in the cytosol. CTP Synthase (Glutamine) (EC 6.3.4.2), encoded by uncultured_Blautia_sp_ERR1022314.RAST.CDS.2151 or uncultured_Blautia_sp_ERR1022314.RAST.CDS.4818 or uncultured_Blautia_sp_ERR1022314.RAST.CDS.6581.
- (S)-dihydroorotate + NAD+ ⇌ H+ + NADH + Orotate in the cytosol. dihydoorotic acid dehydrogenase NAD, encoded by (uncultured_Blautia_sp_ERR1022314.RAST.CDS.1146 or uncultured_Blautia_sp_ERR1022314.RAST.CDS.5712) or (uncultured_Blautia_sp_ERR1022314.RAST.CDS.1145 or uncultured_Blautia_sp_ERR1022314.RAST.CDS.5713).
- Orotate + 5-Phospho-alpha-D-ribose 1-diphosphate → Orotidine 5-phosphate + Diphosphate in the cytosol. Orotidine-5-phosphate pyrophosphate phosphoribosyltransferase (EC 2.4.2.10), encoded by uncultured_Blautia_sp_ERR1022314.RAST.CDS.5710 or uncultured_Blautia_sp_ERR1022314.RAST.CDS.1149.
- H+ + Orotidine 5-phosphate → CO2 + UMP in the cytosol. Orotidine-5-Phosphate Decarboxylase (EC 4.1.1.23), encoded by uncultured_Blautia_sp_ERR1022314.RAST.CDS.1147 or uncultured_Blautia_sp_ERR1022314.RAST.CDS.5714.
- ATP + Uridine → ADP + H+ + UMP in the cytosol. Uridine Kinase (ATP:Uridine) (EC 2.7.1.213, 2.7.1.48), encoded by uncultured_Blautia_sp_ERR1022314.RAST.CDS.305.
- Cytidine + dCTP → CMP + dCDP + H+ in the cytosol. cytidine kinase (dCTP:Cytidine) (EC 2.7.1.48), encoded by uncultured_Blautia_sp_ERR1022314.RAST.CDS.305 or (uncultured_Blautia_sp_ERR1022314.RAST.CDS.1726 or uncultured_Blautia_sp_ERR1022314.RAST.CDS.3798).
- Cytidine + dUTP → CMP + dUDP + H+ in the cytosol. cytidine kinase (dUTP:Cytidine) (EC 2.7.1.48), encoded by uncultured_Blautia_sp_ERR1022314.RAST.CDS.305 or (uncultured_Blautia_sp_ERR1022314.RAST.CDS.1726 or uncultured_Blautia_sp_ERR1022314.RAST.CDS.3798).
- Cytidine + dATP → CMP + dADP + H+ in the cytosol. cytidine kinase (dATP:Cytidine) (EC 2.7.1.48), encoded by uncultured_Blautia_sp_ERR1022314.RAST.CDS.305 or (uncultured_Blautia_sp_ERR1022314.RAST.CDS.3798 or uncultured_Blautia_sp_ERR1022314.RAST.CDS.1726).
- Cytidine + dGTP → CMP + dGDP + H+ in the cytosol. cytidine kinase (dGTP:Cytidine) (EC 2.7.1.48), encoded by uncultured_Blautia_sp_ERR1022314.RAST.CDS.305 or (uncultured_Blautia_sp_ERR1022314.RAST.CDS.1726 or uncultured_Blautia_sp_ERR1022314.RAST.CDS.3798).
- Cytidine + dTTP → CMP + dTDP + H+ in the cytosol. cytidine kinase (dTTP:Cytidine) (EC 2.7.1.48), encoded by uncultured_Blautia_sp_ERR1022314.RAST.CDS.305 or (uncultured_Blautia_sp_ERR1022314.RAST.CDS.3798 or uncultured_Blautia_sp_ERR1022314.RAST.CDS.1726).
- GTP + Uridine → GDP + H+ + UMP in the cytosol. uridine kinase (GTP:Uridine) (EC 2.7.1.48), encoded by uncultured_Blautia_sp_ERR1022314.RAST.CDS.305.
- ITP(3-) + Uridine → H+ + IDP(3-) + UMP in the cytosol. uridine kinase (ITP:Uridine) (EC 2.7.1.48), encoded by uncultured_Blautia_sp_ERR1022314.RAST.CDS.305.
- Uridine + UTP → H+ + UDP + UMP in the cytosol. uridine kinase (UTP:Uridine) (EC 2.7.1.48), encoded by uncultured_Blautia_sp_ERR1022314.RAST.CDS.305 or (uncultured_Blautia_sp_ERR1022314.RAST.CDS.1726 or uncultured_Blautia_sp_ERR1022314.RAST.CDS.3798).
- dCTP + Uridine → dCDP + H+ + UMP in the cytosol. uridine kinase (dCTP:Uridine) (EC 2.7.1.48), encoded by uncultured_Blautia_sp_ERR1022314.RAST.CDS.305 or (uncultured_Blautia_sp_ERR1022314.RAST.CDS.1726 or uncultured_Blautia_sp_ERR1022314.RAST.CDS.3798).
- dUTP + Uridine → dUDP + H+ + UMP in the cytosol. uridine kinase (dUTP:Uridine) (EC 2.7.1.48), encoded by uncultured_Blautia_sp_ERR1022314.RAST.CDS.305 or (uncultured_Blautia_sp_ERR1022314.RAST.CDS.1726 or uncultured_Blautia_sp_ERR1022314.RAST.CDS.3798).
- dATP + Uridine → dADP + H+ + UMP in the cytosol. uridine kinase (dATP:Uridine) (EC 2.7.1.48), encoded by uncultured_Blautia_sp_ERR1022314.RAST.CDS.305 or (uncultured_Blautia_sp_ERR1022314.RAST.CDS.3798 or uncultured_Blautia_sp_ERR1022314.RAST.CDS.1726).
- dGTP + Uridine → dGDP + H+ + UMP in the cytosol. uridine kinase (dGTP:Uridine) (EC 2.7.1.48), encoded by uncultured_Blautia_sp_ERR1022314.RAST.CDS.305 or (uncultured_Blautia_sp_ERR1022314.RAST.CDS.1726 or uncultured_Blautia_sp_ERR1022314.RAST.CDS.3798).
- dTTP + Uridine → dTDP + H+ + UMP in the cytosol. uridine kinase (dTTP:Uridine) (EC 2.7.1.48), encoded by uncultured_Blautia_sp_ERR1022314.RAST.CDS.305 or (uncultured_Blautia_sp_ERR1022314.RAST.CDS.3798 or uncultured_Blautia_sp_ERR1022314.RAST.CDS.1726).
- alpha-D-Ribose 5-phosphate + uracil ⇌ H2O + Pseudouridine 5-phosphate in the cytosol. yUMP synthetase (EC 4.2.1.70), encoded by uncultured_Blautia_sp_ERR1022314.RAST.CDS.2405.

Genes: uncultured_Blautia_sp_ERR1022314.RAST.CDS.6592, uncultured_Blautia_sp_ERR1022314.RAST.CDS.1151, uncultured_Blautia_sp_ERR1022314.RAST.CDS.1150, uncultured_Blautia_sp_ERR1022314.RAST.CDS.6593, uncultured_Blautia_sp_ERR1022314.RAST.CDS.4749, uncultured_Blautia_sp_ERR1022314.RAST.CDS.4497, uncultured_Blautia_sp_ERR1022314.RAST.CDS.4748, uncultured_Blautia_sp_ERR1022314.RAST.CDS.928, uncultured_Blautia_sp_ERR1022314.RAST.CDS.4496, uncultured_Blautia_sp_ERR1022314.RAST.CDS.929, uncultured_Blautia_sp_ERR1022314.RAST.CDS.2151, uncultured_Blautia_sp_ERR1022314.RAST.CDS.4818, uncultured_Blautia_sp_ERR1022314.RAST.CDS.6581, uncultured_Blautia_sp_ERR1022314.RAST.CDS.1146, uncultured_Blautia_sp_ERR1022314.RAST.CDS.5712, uncultured_Blautia_sp_ERR1022314.RAST.CDS.1145, uncultured_Blautia_sp_ERR1022314.RAST.CDS.5713, uncultured_Blautia_sp_ERR1022314.RAST.CDS.5715, uncultured_Blautia_sp_ERR1022314.RAST.CDS.1144, uncultured_Blautia_sp_ERR1022314.RAST.CDS.6128, uncultured_Blautia_sp_ERR1022314.RAST.CDS.1147, uncultured_Blautia_sp_ERR1022314.RAST.CDS.5714, uncultured_Blautia_sp_ERR1022314.RAST.CDS.5710, uncultured_Blautia_sp_ERR1022314.RAST.CDS.1149, uncultured_Blautia_sp_ERR1022314.RAST.CDS.305, uncultured_Blautia_sp_ERR1022314.RAST.CDS.1726, uncultured_Blautia_sp_ERR1022314.RAST.CDS.3798, uncultured_Blautia_sp_ERR1022314.RAST.CDS.2405